Pathway: Folate transport and metabolism - Halobellus limi
KEGG pathway hlm04981
Organism: Halobellus limi (Prokaryotes > Archaea > Methanobacteriota > Halobellus)
The steps and any description are KEGG's general ones. This genome's genes are matched to them by orthology.
Class: Organismal Systems > Digestive system

Genes:
- DV707_10035: dihydrofolate reductase [K00287; EC 1.5.1.3]
- DV707_16010: dihydrofolate reductase [K00287; EC 1.5.1.3]
- DV707_05125: serine hydroxymethyltransferase [K00600; EC 2.1.2.1]
- DV707_15260: serine hydroxymethyltransferase [K00600; EC 2.1.2.1]
